One subsystem of EMBL GEMs Pilibacter termitis ATCC BAA 1030, a genome-scale metabolic model of Pilibacter termitis ATCC BAA 1030: 77 reactions and 77 genes.
The model file names no subsystems; reactions are grouped by the subsystem or pathway that their identifiers have in BiGG, VMH, KEGG or MetaCyc, so a group may be only a fragment of its pathway.

- Arbutin 6-phosphate + H2O -> D-Glucose 6-phosphate + Hydroquinone in the cytosol. Arbutin 6-phosphate glucohydrolase (EC 3.2.1.86), encoded by WP_078807605.1 or WP_078807608.1 or WP_078807609.1.
- D-Glucose 1-phosphate <-> D-Glucose 6-phosphate in the cytosol. Phosphoglucomutase (EC 5.4.2.5), encoded by WP_078807928.1.
- D-Glucose 6-phosphate + UDPglucose -> H+ + Alpha,alpha'-Trehalose 6-phosphate + UDP in the cytosol. Alpha,alpha-trehalose-phosphate synthase (UDP-forming) (EC 2.4.1.15), no gene assigned.
- H2O + Alpha,alpha'-Trehalose 6-phosphate -> D-Glucose 6-phosphate + D-Glucose in the cytosol. Trehalose-6-phosphate hydrolase (EC 3.2.1.93), encoded by WP_078806986.1 or WP_078807230.1.
- N-acetylmuramate 6-phosphate + H2O -> N-Acetyl-D-glucosamine 6-phosphate + D-Lactate in the cytosol. N-acetylmuramate 6-phosphate hydrolase (EC 4.2.1.126), encoded by WP_078806672.1.
- N-Acetyl-D-glucosamine 6-phosphate + H2O -> Acetate + D-Glucosamine 6-phosphate in the cytosol. N-acetylglucosamine-6-phosphate deacetylase (EC 3.5.1.25), encoded by WP_078806925.1.
- D-Glucosamine 6-phosphate + H2O -> D-Fructose 6-phosphate + Ammonium in the cytosol. Glucosamine-6-phosphate deaminase (EC 3.5.99.6), encoded by WP_078806638.1 or WP_078807064.1.
- D-Fructose 6-phosphate + H2O -> D-Fructose + Phosphate in the cytosol. D-fructose 6-phosphate phosphatase, encoded by WP_078806580.1 or WP_078807588.1.
- ATP + D-Fructose -> ADP + D-Fructose 6-phosphate + H+ in the cytosol. Hexokinase (D-fructose:ATP) (EC 2.7.1.4), encoded by WP_078806935.1.
- D-Mannose 6-phosphate <-> D-Fructose 6-phosphate in the cytosol. Mannose-6-phosphate isomerase (EC 5.3.1.8), encoded by WP_078807424.1.
- N-Acetyl-D-mannosamine 6-phosphate <-> N-Acetyl-D-glucosamine 6-phosphate in the cytosol. N-acetylmannosamine 6-phosphate epimerase (EC 5.1.3.9), no gene assigned.
- Allantoate + 2 H+ + 2 H2O -> CO2 + 2 Ammonium + (-)-Ureidoglycolate in the cytosol. Allantoate amidohydrolase (EC 3.5.3.9), encoded by WP_078806567.1.
- NAD+ + (-)-Ureidoglycolate -> H+ + NADH + Oxalureate in the cytosol. Ureidoglycolate dehydrogenase (EC 1.1.1.350), encoded by WP_078806564.1.
- D-Altronate -> 2-Dehydro-3-deoxy-D-gluconate + H2O in the cytosol. Altronate hydrolase (EC 4.2.1.7), encoded by WP_078806310.1.
- 2-Dehydro-3-deoxy-D-gluconate + ATP -> 2-Dehydro-3-deoxy-D-gluconate 6-phosphate + ADP + H+ in the cytosol. 2-dehydro-3-deoxygluconokinase (EC 2.7.1.45), encoded by WP_078806785.1.
- N-Acetyl-D-mannosamine + ATP -> N-Acetyl-D-mannosamine 6-phosphate + ADP + H+ in the cytosol. N-acetyl-D-mannosamine kinase (EC 2.7.1.60), encoded by WP_078806953.1.
- D Arabinose <-> D-Ribulose in the cytosol. L-fucose isomerase (EC 5.3.1.3), encoded by WP_078806717.1 or WP_078807940.1.
- L-Arginine + H2O -> L-Citrulline + Ammonium in the cytosol. Arginine deiminase (EC 3.5.3.6), encoded by WP_078806503.1.
- L-ascorbate-6-phosphate + H2O -> 3-keto-L-gulonate-6-phosphate + H+ in the cytosol. L-ascorbate 6-phosphate lactonase (EC 3.1.1.-), encoded by WP_078806375.1.
- 3-keto-L-gulonate-6-phosphate + H+ -> CO2 + L-Xylulose 5-phosphate in the cytosol. 3-keto-L-gulonate 6-phosphate decarboxylase (EC 4.1.1.85), encoded by WP_078806379.1.
- L-Xylulose 5-phosphate -> L-Ribulose 5-phosphate in the cytosol. L-xylulose 5-phosphate 3-epimerase (EC 5.1.3.22), encoded by WP_078806380.1 or WP_078806398.1.
- L-Ribulose 5-phosphate <-> D-Xylulose 5-phosphate in the cytosol. L-ribulose-phosphate 4-epimerase (EC 5.1.3.4), encoded by WP_078806398.1.
- H2O + 6pgg c -> D-Glucose 6-phosphate + D-Glucose in the cytosol. 6-phospho-beta-glucosidase, encoded by WP_078807608.1 or WP_078807609.1.
- Cytidine + H2O -> Cytosine + D-Ribose in the cytosol. Cytidine hydrolase (EC 3.2.2.8), encoded by WP_078806777.1.
- ATP + D-Ribose -> ADP + H+ + Alpha-D-Ribose 5-phosphate in the cytosol. Ribokinase (EC 2.7.1.15), encoded by WP_078806773.1.
- Alpha-D-Ribose 1-phosphate <-> Alpha-D-Ribose 5-phosphate in the cytosol. Phosphopentomutase (EC 5.4.2, 5.4.2.2, 5.4.2.7), encoded by WP_078806720.1.
- H2O + Alpha-D-Ribose 5-phosphate -> Phosphate + D-Ribose in the cytosol. Ribose 5-phosphate phosphatase, encoded by WP_078806580.1 or WP_078807588.1.
- ATP + Deoxyribose -> 2-Deoxy-D-ribose 5-phosphate + ADP + H+ in the cytosol. Deoxyribokinase (EC 2.7.1.15), encoded by WP_078806773.1.
- 2-Deoxy-D-ribose 5-phosphate -> Acetaldehyde + Glyceraldehyde 3-phosphate in the cytosol. Deoxyribose-phosphate aldolase (EC 4.1.2.4), encoded by WP_078807024.1 or WP_078807870.1.
- D-Tagatose 1,6-biphosphate <-> Dihydroxyacetone phosphate + Glyceraldehyde 3-phosphate in the cytosol. Tagatose-bisphosphate aldolase (EC 4.1.2.40), no gene assigned.
- L-Fuculose 1-phosphate <-> Dihydroxyacetone phosphate + L-Lactaldehyde in the cytosol. L-fuculose 1-phosphate aldolase (EC 4.1.2.17), encoded by WP_078806715.1.
- L-Rhamnulose 1-phosphate <-> Dihydroxyacetone phosphate + L-Lactaldehyde in the cytosol. Rhamnulose-1-phosphate aldolase (EC 4.1.2.19), encoded by WP_078806298.1.
- H+ + L-Lactaldehyde + NADH <-> (S)-Propane-1,2-diol + NAD+ in the cytosol. Lacaldehyde reductase (S-propane-1,2-diol forming) (EC 1.1.1.77), encoded by WP_078806718.1.
- (S)-Propane-1,2-diol -> H2O + Propanal in the cytosol. Propanediol dehydratase (EC 4.2.1.28), encoded by WP_078807056.1 and WP_078807057.1 and WP_078807058.1.
- 2-Deoxy-D-ribose 1-phosphate <-> 2-Deoxy-D-ribose 5-phosphate in the cytosol. Phosphopentomutase 2 (deoxyribose) (EC 5.4.2.7), encoded by WP_078806720.1.
- L-Fucose <-> L-fuculose in the cytosol. L-fucose isomerase (EC 5.3.1.3), encoded by WP_078806717.1.
- ATP + L-fuculose -> ADP + L-Fuculose 1-phosphate + H+ in the cytosol. L-fuculokinase (EC 2.7.1.51), no gene assigned.
- H2O + Sucrose 6-phosphate -> D-Fructose + D-Glucose 6-phosphate in the cytosol. Beta-fructofuranosidase (EC 3.2.1.26), no gene assigned.
- ATP + D-Fructose 1-phosphate -> ADP + D-Fructose 1,6-bisphosphate + H+ in the cytosol. Fructose-1-phosphate kinase (EC 2.7.1.56), encoded by WP_078806699.1 or WP_078807670.1.
- H2O + Melibiose -> D-Galactose + D-Glucose in the cytosol. A-galactosidase (melibiose) (EC 3.2.1.22), encoded by WP_078807958.1 or WP_078808340.1.
- ATP + D-Galactose <-> ADP + Alpha-D-Galactose 1-phosphate + H+ in the cytosol. Galactokinase (EC 2.7.1.6), encoded by WP_078807791.1.
- Galactitol 1-phosphate + NAD+ <-> H+ + NADH + D-Tagatose 6-phosphate in the cytosol. Galactitol-1-phosphate dehydrogenase (EC 1.1.1.251, 1.1.1.), encoded by WP_078806131.1.
- ATP + D-Tagatose 6-phosphate -> ADP + H+ + D-Tagatose 1,6-biphosphate in the cytosol. Phosphofructokinase (EC 2.7.1.56), encoded by WP_078806360.1 or WP_078806805.1 or WP_078807679.1.
- D-Glucuronate <-> D-Fructuronate in the cytosol. Glucuronate isomerase (D-glucuronate) (EC 5.3.1.12), encoded by WP_078806057.1 or WP_078806300.1.
- D-Mannonate + NAD+ <-> D-Fructuronate + H+ + NADH in the cytosol. Mannonate oxidoreductase (EC 1.1.1.57), encoded by WP_078806059.1.
- D-Galacturonate <-> D-Tagaturonate in the cytosol. Glucuronate isomerase (D-galacturonate) (EC 5.3.1.12), encoded by WP_078806057.1 or WP_078806300.1.
- D-Altronate + NAD+ <-> H+ + NADH + D-Tagaturonate in the cytosol. Tagaturonate reductase (EC 1.1.1.58), encoded by WP_078806309.1.
- Hydroxypyruvate <-> 2-Hydroxy-3-oxopropanoate in the cytosol. Hydroxypyruvate isomerase (EC 5.3.1.22), no gene assigned.
- H+ + Hydroxypyruvate + NADH -> (R)-Glycerate + NAD+ in the cytosol. Hydroxypyruvate reductase (NADH) (EC 1.1.1.81), encoded by WP_078806570.1.
- Myo-Inositol + NADP+ <-> H+ + NADPH + 2-Inosose in the cytosol. Ketoinositol reductase, encoded by WP_078806308.1.
- Methylisocitrate <-> Pyruvate + Succinate in the cytosol. Methylisocitrate lyase (EC 4.1.3.30), no gene assigned.
- H2O + Maltoheptaose -> D-Glucose + Maltohexaose in the cytosol. Maltodextrin glucosidase (maltoheptaose) (EC 3.2.1.20), encoded by WP_078806986.1 or WP_078808340.1.
- H2O + Maltohexaose -> D-Glucose + Maltopentaose in the cytosol. Maltodextrin glucosidase (maltohexaose) (EC 3.2.1.20), encoded by WP_078806986.1 or WP_078808340.1.
- H2O + Maltopentaose -> D-Glucose + Maltotetraose in the cytosol. Maltodextrin glucosidase (maltopentaose) (EC 3.2.1.74), encoded by WP_078806986.1 or WP_078808340.1.
- H2O + Maltotetraose -> D-Glucose + Maltotriose in the cytosol. Maltodextrin glucosidase (maltotetraose), encoded by WP_078806984.1 or WP_078806986.1 or WP_078808340.1.
- H2O + Maltotriose -> D-Glucose + Maltose in the cytosol. Maltodextrin glucosidase (maltotriose) (EC 3.2.1.20), encoded by WP_078806984.1 or WP_078806986.1 or WP_078808340.1.
- D-Mannonate -> 2-Dehydro-3-deoxy-D-gluconate + H2O in the cytosol. D-mannonate hydrolyase (EC 4.2.1.8), encoded by WP_078806058.1.
- 2-Oxobutanoate + CoA -> Formate + Propanoyl-CoA in the cytosol. 2-Oxobutanoate formate lyase (EC 2.3.1.54), encoded by (WP_078806088.1 and WP_078807515.1) or (WP_078807011.1 and WP_078807602.1).
- H2O + Oxaloacetate + Propanoyl-CoA -> 2-Methylcitrate + CoA + H+ in the cytosol. 2-methylcitrate synthase (EC 2.3.3.5), encoded by WP_078807004.1.
- Phosphate + Propanoyl-CoA -> CoA + Propanoyl phosphate in the cytosol. Phosphate acetyltransferase (EC 2.3.1.8), encoded by WP_078807491.1.
- ADP + Propanoyl phosphate <-> ATP + Propionate (n-C3:0) in the cytosol. Propionate kinase (EC 2.7.2.15), encoded by WP_078807043.1 or WP_078807781.1.
- ATP + CoA + Propionate (n-C3:0) -> ADP + Phosphate + Propanoyl-CoA in the cytosol. Acetate-CoA ligase (ADP-forming) (EC 6.2.1.13), no gene assigned.
- 2-Phosphoglycolate + H2O -> Glycolate + Phosphate in the cytosol. Phosphoglycolate phosphatase (EC 3.1.3.18), encoded by WP_078806028.1 or WP_078807168.1 or WP_078808026.1 or WP_078808368.1.
- D-Mannose 1-phosphate <-> D-Mannose 6-phosphate in the cytosol. Phosphomannomutase (EC 5.4.2.8), encoded by WP_078808404.1.
- H2O + D-Mannose 6-phosphate -> D-Mannose + Phosphate in the cytosol. Mannose 6-phosphate phosphatase, encoded by WP_078806580.1 or WP_078807413.1 or WP_078807588.1.
- ATP + D-Mannose -> ADP + H+ + D-Mannose 6-phosphate in the cytosol. Hexokinase (D-mannose:ATP) (EC 2.7.1.7), no gene assigned.
- L-Rhamnose <-> L-Rhamnulose in the cytosol. L-rhamnose isomerase (EC 5.3.1.14), encoded by WP_078806297.1.
- ATP + L-Rhamnulose -> ADP + H+ + L-Rhamnulose 1-phosphate in the cytosol. Rhamnulokinase (EC 2.7.1.5), encoded by WP_078806296.1 or WP_078806716.1.
- H2O + Sucrose -> D-Fructose + D-Glucose in the cytosol. Sucrose hydrolyzing enzyme (EC 3.2.1.48), encoded by WP_078806986.1.
- UDPglucose <-> UDPgalactose in the cytosol. UDPglucose 4-epimerase (EC 5.1.3.2), encoded by WP_078807577.1 or WP_078808152.1.
- H2O + Uridine -> D-Ribose + Uracil in the cytosol. Uridine hydrolase (EC 3.2.2.3), encoded by WP_078806777.1.
- 3-Methyl-2-oxobutanoate + CoA + Ferredoxin (oxidized form 4:2) <-> CO2 + H+ + Isobutyryl-CoA + Ferredoxin (reduced form 4:2) in the cytosol. 3-methyl-2-oxobutanoate dehydrogenase (ferredoxin), no gene assigned.
- D-Xylose <-> D-Xylulose in the cytosol. Xylose isomerase (EC 5.3.1.5), no gene assigned.
- ATP + D-Xylulose -> ADP + H+ + D-Xylulose 5-phosphate in the cytosol. Xylulokinase (EC 2.7.1.17), encoded by WP_078808302.1.
- Glycerol 3-phosphate + H2O -> Glycerol + Phosphate in the cytosol. Glycerol-3-phosphatase (EC 3.1.3.21), encoded by WP_078806580.1 or WP_078807588.1.
- Glycerol + NAD+ -> Dihydroxyacetone + H+ + NADH in the cytosol. Glycerol dehydrogenase (EC 1.1.1.6), encoded by WP_078806806.1 or WP_078807536.1.
- ATP + Glycerol -> ADP + Glycerol 3-phosphate + H+ in the cytosol. Glycerol kinase (EC 2.7.1.30), encoded by WP_078807075.1.

Subsystem: Alternate Carbon Metabolism